Gluconeogenesis in Plasmodium yoelii yoelii

Class: Carbohydrate biosynthesis. Proteins placed by automatic annotation (unreviewed entries).

Member: triose-phosphate isomerase (EC 5.3.1.1). Genes: PY04306 (Q7RGP0), PY00756 (Q7RRG5)
  D-glyceraldehyde 3-phosphate = dihydroxyacetone phosphate [RHEA:18585]
Member: phosphoenolpyruvate carboxykinase (ATP) (EC 4.1.1.49). Genes: PY01233 (Q7RQ70)
  oxaloacetate + ATP = phosphoenolpyruvate + ADP + CO2 [RHEA:18617]
